EMBL GEMs Alcanivorax dieselolei B5: Glycolysis / Gluconeogenesis
Organism: Alcanivorax dieselolei B5
14 reactions and 17 genes.
The model file names no subsystems; reactions are grouped by the subsystem or pathway that their identifiers have in BiGG, VMH, KEGG or MetaCyc, so a group may be only a fragment of its pathway.

- Ethanol + NADP+ <-> Acetaldehyde + H+ + NADPH in the cytosol. Alcohol dehydrogenase (ethanol, NADP) (EC 1.1.1.1, 1.1.1.184, 1.1.1.2), encoded by WP_014992762.1 or WP_014993852.1.
- D-Glycerate 2-phosphate <-> H2O + Phosphoenolpyruvate in the cytosol. Enolase (EC 4.2.1.11), encoded by WP_014994289.1.
- ADP + H+ + Phosphoenolpyruvate -> ATP + Pyruvate in the cytosol. Pyruvate kinase (EC 2.7.1.40), encoded by WP_014995064.1.
- L-Lactate + NAD+ <-> H+ + NADH + Pyruvate in the cytosol. L-lactate dehydrogenase (EC 1.1.1.27), no gene assigned.
- CoA + NAD+ + Pyruvate -> Acetyl-CoA + CO2 + NADH in the cytosol. Pyruvate dehydrogenase (EC 2.3.1.12), encoded by WP_014995017.1 and WP_014995786.1 and WP_014995787.1.
- ATP + H2O + Pyruvate -> AMP + 2 H+ + Phosphoenolpyruvate + Phosphate in the cytosol. Phosphoenolpyruvate synthase (EC 2.7.9.2), encoded by WP_014994566.1 or WP_014994699.1.
- D-Fructose 1,6-bisphosphate <-> Dihydroxyacetone phosphate + Glyceraldehyde 3-phosphate in the cytosol. Fructose-bisphosphate aldolase (EC 4.1.2.13), encoded by WP_014992634.1.
- Dihydroxyacetone phosphate <-> Glyceraldehyde 3-phosphate in the cytosol. Triose-phosphate isomerase (EC 5.3.1.1), encoded by WP_014996175.1.
- Glyceraldehyde 3-phosphate + NAD+ + Phosphate <-> 3-Phospho-D-glyceroyl phosphate + H+ + NADH in the cytosol. Glyceraldehyde-3-phosphate dehydrogenase (EC 1.2.1.59), encoded by WP_014992632.1 or WP_081586851.1.
- 3-Phospho-D-glyceroyl phosphate + H+ + NADPH -> Glyceraldehyde 3-phosphate + NADP+ + Phosphate in the cytosol. Glyceraldehyde-3-phosphate dehydrogenase (NAD(P)+) (phosphorylating) (EC 1.2.1.59), encoded by WP_014992632.1.
- 3-Phospho-D-glycerate + ATP <-> 3-Phospho-D-glyceroyl phosphate + ADP in the cytosol. Phosphoglycerate kinase (EC 2.7.2.3), encoded by WP_014992633.1.
- ATP + D-Glucose -> ADP + D-Glucose 6-phosphate + H+ in the cytosol. Hexokinase (D-glucose:ATP) (EC 2.7.1.2), no gene assigned.
- D-Glucose 6-phosphate <-> D-Fructose 6-phosphate in the cytosol. Glucose-6-phosphate isomerase (EC 5.3.1.9), encoded by WP_014994098.1.
- D-Glycerate 2-phosphate <-> 3-Phospho-D-glycerate in the cytosol. Phosphoglycerate mutase (EC 5.4.2.12), encoded by WP_014993856.1 or WP_014995334.1.